Glutathione metabolism - Streptomyces cinereoruber
KEGG pathway scin00480
Organism: Streptomyces cinereoruber (Prokaryotes > Bacteria > Actinomycetota > Streptomyces)
Derived from the reference map by orthology, which does not show that the pathway is active here.
Class: Metabolism > Metabolism of other amino acids

[Reactions]
  L-Glutamate => gamma-L-Glutamyl-L-cysteine. ATP + L-Glutamate + L-Cysteine <=> ADP + Orthophosphate + gamma-L-Glutamyl-L-cysteine (R00894, EC 6.3.2.2). Catalysed by glutamate---cysteine ligase: egtA (CP977_30685); glutamate---cysteine ligase / carboxylate-amine ligase: CP977_31690, CP977_02480.
  5-Oxoproline => L-Glutamate. ATP + 5-Oxoproline + 2 H2O <=> ADP + Orthophosphate + L-Glutamate (R00251, EC 3.5.2.9). Catalysed by 5-oxoprolinase (ATP-hydrolysing) subunit A: CP977_06040.
  Glutathione => Glutathione disulfide. Hydrogen peroxide + 2 Glutathione <=> Glutathione disulfide + 2 H2O (R00274, EC 1.11.1.9). Catalysed by glutathione peroxidase: CP977_28010, CP977_04910.
  Glutathione => Cys-Gly + L-Glutamate. Glutathione + H2O <=> Cys-Gly + L-Glutamate (R00494, EC 3.4.19.13). Catalysed by gamma-glutamyltranspeptidase / glutathione hydrolase: ggt (CP977_27870).
  Cys-Gly => Glycine + L-Cysteine. Cys-Gly + H2O <=> L-Cysteine + Glycine (R00899, EC 3.4.11.1, 3.4.11.2). Catalysed by leucyl aminopeptidase: CP977_09825; aminopeptidase N: pepN (CP977_08990), pepN (CP977_11795), pepN (CP977_11845).
  Glutathione + L-Amino acid => (5-L-Glutamyl)-L-amino acid + Cys-Gly. Glutathione + L-Amino acid <=> Cys-Gly + (5-L-Glutamyl)-L-amino acid (R01262, EC 2.3.2.2). Catalysed by gamma-glutamyltranspeptidase / glutathione hydrolase: ggt.
  R-S-Glutathione => R-S-Cysteinylglycine + L-Glutamate. R-S-Glutathione + H2O <=> R-S-Cysteinylglycine + L-Glutamate (R03916, EC 2.3.2.2). Catalysed by gamma-glutamyltranspeptidase / glutathione hydrolase: ggt.
  R-S-Cysteinylglycine => S-Substituted L-cysteine + Glycine. R-S-Cysteinylglycine + H2O <=> S-Substituted L-cysteine + Glycine (R04951, EC 3.4.11.1, 3.4.11.2). Catalysed by leucyl aminopeptidase: CP977_09825; aminopeptidase N: pepN.
  NADP+ => NADPH. Isocitrate + NADP+ <=> 2-Oxoglutarate + CO2 + NADPH + H+ (R00267, EC 1.1.1.42). Catalysed by isocitrate dehydrogenase: CP977_03725.
  NADP+ => NADPH. 6-Phospho-D-gluconate + NADP+ <=> D-Ribulose 5-phosphate + CO2 + NADPH + H+ (R01528, EC 1.1.1.44). Catalysed by 6-phosphogluconate dehydrogenase: gnd (CP977_17515).
  NADP+ => NADPH. beta-D-Glucose 6-phosphate + NADP+ <=> D-Glucono-1,5-lactone 6-phosphate + NADPH + H+ (R02736, EC 1.1.1.363, 1.1.1.49). Catalysed by glucose-6-phosphate 1-dehydrogenase: zwf (CP977_02525), CP977_08625.
  Putrescine => Spermidine. S-Adenosylmethioninamine + Putrescine <=> 5'-Methylthioadenosine + Spermidine (R01920, EC 2.5.1.16). Catalysed by spermidine synthase: CP977_16505.
  Cadaverine => Aminopropylcadaverine. S-Adenosylmethioninamine + Cadaverine <=> 5'-Methylthioadenosine + Aminopropylcadaverine (R08359, EC 2.5.1.16). Catalysed by spermidine synthase: CP977_16505.
